MapMan bin: Vesicle trafficking > Golgi-ER retrograde trafficking > vesicle tethering > DSL1 tethering complex > component MIP2
Species: Helianthus annuus
Database: MapMan bin assignment (PLAZA 5.0)
Identifier: 22.2.3.2.3
Parent bin: Vesicle trafficking > Golgi-ER retrograde trafficking > vesicle tethering > DSL1 tethering complex

Genes assigned to this bin (1):
- HanXRQChr04g0107121
